Organism: Brevibacillus nitrificans. Proteins placed by automatic annotation (unreviewed entries).

Sub-pathway: FMN from riboflavin (ATP route)
Step 1 of 1: riboflavin kinase (EC 2.7.1.26); FAD synthase (EC 2.7.7.2). Genes: EDM59_24725 (A0A3M8D063), EDM59_03205 (A0A3M8DJE7)
  riboflavin + ATP = FMN + ADP + H(+) [RHEA:14357]
  FMN + ATP + H(+) = FAD + diphosphate [RHEA:17237]

Pathway: FMN biosynthesis (cofactor biosynthesis) in Brevibacillus nitrificans.
